# RNA processing > RNA surveillance > mRNA deadenylation-dependent decay > mRNA decapping complex

Organism: Actinidia chinensis
Source: MapMan bin assignment (PLAZA 5.0)

RNA processing > RNA surveillance > mRNA deadenylation-dependent decay > mRNA decapping complex > regulatory component DCP1 (6):
Actinidia35472 Actinidia05399 Actinidia37074 Actinidia03909 Actinidia05400 Actinidia04013

RNA processing > RNA surveillance > mRNA deadenylation-dependent decay > mRNA decapping complex > hydrolase component DCP2 (2):
Actinidia06773, Actinidia38283

RNA processing > RNA surveillance > mRNA deadenylation-dependent decay > mRNA decapping complex > regulatory component DCP5 (2):
- Actinidia13684
- Actinidia16606

RNA processing > RNA surveillance > mRNA deadenylation-dependent decay > mRNA decapping complex > scaffold component VCS (3):
Actinidia00837, Actinidia03661, Actinidia30365

Identifier: 16.4.2.2
Parent bin: RNA processing > RNA surveillance > mRNA deadenylation-dependent decay
Child terms with annotated genes: RNA processing > RNA surveillance > mRNA deadenylation-dependent decay > mRNA decapping complex > regulatory component DCP1 (6); RNA processing > RNA surveillance > mRNA deadenylation-dependent decay > mRNA decapping complex > hydrolase component DCP2 (2); RNA processing > RNA surveillance > mRNA deadenylation-dependent decay > mRNA decapping complex > regulatory component DCP5 (2); RNA processing > RNA surveillance > mRNA deadenylation-dependent decay > mRNA decapping complex > scaffold component VCS (3)
